Biotin metabolism in Acinetobacter sp. (strain JCM 1667 / KCTC 23045 / DR1)
Subsystem of Path2Models BMID000000141818, a genome-scale metabolic model of Acinetobacter sp. (strain JCM 1667 / KCTC 23045 / DR1). It holds 17 reactions and 17 genes.
The model assigns no subsystems; reactions are grouped by the KEGG pathway of their KEGG reaction, so a group may be only a fragment of its pathway. Arrows are two-way because the pipeline did not curate directions.

1. Biotinyl-5'-AMP:apo-[carboxylase] ligase (AMP-forming), EC 6.3.4.10, 6.3.4.11, 6.3.4.15, 6.3.4.9
   H(+) + AMP + Holo-[carboxylase] <-> biotinyl-5'-AMP + Apo-[carboxylase]  (intracellular)
   Genes: AOLE_RS15680

2. biotin:CoA ligase (AMP-forming), EC 6.2.1.11, 6.3.4.10, 6.3.4.11, 6.3.4.15, 6.3.4.9
   H(+) + ATP + biotin <-> diphosphate(3-) + biotinyl-5'-AMP  (intracellular)
   Genes: AOLE_RS15680

3. 7,8-Diaminononanoate:carbon-dioxide cyclo-ligase, EC 6.3.3.3
   3 H(+) + dethiobiotin(1-) + ADP + phosphate <-> 7,8-diaminononanoate cation + CO(2) + ATP  (intracellular)
   Genes: bioD

4. 6-Carboxyhexanoyl-CoA:L-alanine C-carboxyhexanoyltransferase (decarboxylating), EC 2.3.1.47
   H(+) + L-alanine zwitterion + pimeloyl-CoA(5-) <-> 8-amino-7-oxononanoic acid zwitterion + CoA + CO(2)  (intracellular)
   Genes: AOLE_RS15620

5. S-Adenosyl-L-methionine:8-amino-7-oxononanoate aminotransferase, EC 2.6.1.62
   8-amino-7-oxononanoic acid zwitterion + S-adenosyl-L-methionine <-> 7,8-diaminononanoate cation + S-adenosyl-4-methylthio-2-oxobutanoate  (intracellular)
   Genes: bioA

6. RXN-11484.c, EC 2.3.1.47
   8-amino-7-oxononanoic acid zwitterion + CO(2) + holo-[acyl-carrier protein] <-> Pimelyl-[acyl-carrier protein] + L-alanine zwitterion  (intracellular)
   Genes: AOLE_RS15620

7. pimelyl-[acyl-carrier protein] methyl ester hydrolase, EC 3.1.1.85
   Pimelyl-[acyl-carrier protein] + methanol <-> Pimelyl-[acyl-carrier protein] methyl ester + H2O  (intracellular)
   Genes: AOLE_RS15630

8. pimelyl-[acyl-carrier protein]-methyl-ester:NADP+ oxidoreductase, EC 1.3.1.10
   H(+) + NADPH + Enoylpimeloyl-[acp] methyl ester <-> Pimelyl-[acyl-carrier protein] methyl ester + NADP(+)  (intracellular)
   Genes: AOLE_RS16785

9. 3-hydroxyglutaryl-[acp]-methyl-ester:NADP+ oxidoreductase, EC 1.1.1.100
   H(+) + NADPH + 3-Ketoglutaryl-[acp] methyl ester <-> NADP(+) + 3-Hydroxyglutaryl-[acp] methyl ester  (intracellular)
   Genes: AOLE_RS07060 or AOLE_RS08660 or AOLE_RS11670 or fabG or AOLE_RS16835

10. 3-hydroxyglutaryl-[acp]-methyl-ester hydro-lyase, EC 4.2.1.59
   H2O + Enoylglutaryl-[acp] methyl ester <-> 3-Hydroxyglutaryl-[acp] methyl ester  (intracellular)
   Genes: fabZ

11. glutaryl-[acp]-methyl-ester:NADP+ oxidoreductase, EC 1.3.1.10
   H(+) + NADPH + Enoylglutaryl-[acp] methyl ester <-> NADP(+) + Glutaryl-[acp] methyl ester  (intracellular)
   Genes: AOLE_RS16785

12. glutaryl-[acp]-methyl-ester:malonyl-[acyl-carrier protein] C-acyltransferase (decarboxylating), EC 2.3.1.179, 2.3.1.41
   CO(2) + holo-[acyl-carrier protein] + 3-Ketopimeloyl-[acp] methyl ester <-> carboxyacetyl-[acyl-carrier protein] + Glutaryl-[acp] methyl ester  (intracellular)
   Genes: AOLE_RS15365 or AOLE_RS16845 or AOLE_RS16830

13. S-adenosyl-L-methionine:malonyl-CoA O-methyltransferase, EC 2.1.1.197
   H(+) + S-adenosyl-L-homocysteine + Malonyl-[acp] methyl ester <-> S-adenosyl-L-methionine + carboxyacetyl-[acyl-carrier protein]  (intracellular)
   Genes: bioC

14. dethiobiotin:sulfur sulfurtransferase, EC 2.8.1.6
   2 H(+) + dethiobiotin(1-) + 2 S-adenosyl-L-methionine + 2 e(-) + a sulfur acceptor <-> biotin + 2 5'-deoxyadenosine + 2 L-methionine zwitterion  (intracellular)
   Genes: bioB

15. malonyl-[acyl-carrier protein]-methyl-ester:malonyl-[acyl-carrier protein] C-acyltransferase, EC 2.3.1.179, 2.3.1.41
   CO(2) + holo-[acyl-carrier protein] + 3-Ketoglutaryl-[acp] methyl ester <-> carboxyacetyl-[acyl-carrier protein] + Malonyl-[acp] methyl ester  (intracellular)
   Genes: AOLE_RS15365 or AOLE_RS16845 or AOLE_RS16830

16. 3-hydroxypimeloyl-[acp]-methyl-ester:NADP+ oxidoreductase, EC 1.1.1.100
   H(+) + NADPH + 3-Ketopimeloyl-[acp] methyl ester <-> NADP(+) + 3-Hydroxypimeloyl-[acp] methyl ester  (intracellular)
   Genes: AOLE_RS07060 or AOLE_RS08660 or AOLE_RS11670 or fabG or AOLE_RS16835

17. 3-hydroxypimeloyl-[acp]-methyl-ester hydro-lyase, EC 4.2.1.59
   H2O + Enoylpimeloyl-[acp] methyl ester <-> 3-Hydroxypimeloyl-[acp] methyl ester  (intracellular)
   Genes: fabZ